Streptomycin biosynthesis - Kaistella haifensis
KEGG pathway khi00521
Organism: Kaistella haifensis (Prokaryotes > Bacteria > Bacteroidota > Kaistella)
Projected from a reference pathway through KEGG orthologs, so not all of it need apply to this organism.
Class: Metabolism > Biosynthesis of other secondary metabolites

Streptomycin is an aminocyclitol-aminoglycoside antibiotic produced by Streptomyces griseus. Streptomycin consists of aminocyclitol (streptidine), 6-deoxyhexose (streptose), and N-methyl-L-glucosamine moieties, which are formed by independent biosynthetic pathways. All of the moieties are derived from D-glucose. The streptidine moiety is synthesized via myo-inositol, which is then oxidized at C-1 and transaminated to give scyllo-inosamine. After phosphorylation, the compound is transamidinated by arginine. The same procedure is repeated at the C-3 position. The streptose moiety is made from D-glucose via a dTDP-glucose pathway. The exact biosynthetic route for the N-methyl-L-glucosamine moiety is unknown, though the biosynthetic gene cluster have been proposed.

[dTDP-L-Rha biosynthesis, Glc-1P => dTDP-L-Rha (module M00793, complete in this genome)]
Step 1: D-Glucose 1-phosphate => dTDP-glucose. dTTP + D-Glucose 1-phosphate <=> Diphosphate + dTDP-glucose (R02328, EC 2.7.7.24). Catalysed by glucose-1-phosphate thymidylyltransferase: EG338_05305, rfbA (EG338_06455).
Step 2: dTDP-glucose => dTDP-4-oxo-6-deoxy-D-glucose. dTDP-glucose <=> dTDP-4-oxo-6-deoxy-D-glucose + H2O (R06513, EC 4.2.1.46). Catalysed by dTDP-glucose 4,6-dehydratase: rfbB (EG338_06445).
Step 3: dTDP-4-oxo-6-deoxy-D-glucose <=> dTDP-4-dehydro-beta-L-rhamnose (R06514, EC 5.1.3.13). Catalysed by dTDP-4-dehydrorhamnose 3,5-epimerase: rfbC (EG338_06435).
Step 4: dTDP-4-dehydro-beta-L-rhamnose => dTDP-L-rhamnose. dTDP-L-rhamnose + NADP+ <=> dTDP-4-dehydro-beta-L-rhamnose + NADPH + H+ (R02777, EC 1.1.1.133). Catalysed by dTDP-4-dehydrorhamnose reductase: rfbD (EG338_05195).

[Further reactions]
- D-Glucose 1-phosphate <=> D-Glucose 6-phosphate (R08639, EC 5.4.2.2). Catalysed by phosphoglucomutase: EG338_11305.
- D-Glucose => D-Glucose 6-phosphate. ATP + D-Glucose <=> ADP + D-Glucose 6-phosphate (R00299, EC 2.7.1.2). Catalysed by glucokinase: EG338_11500; glucokinase: EG338_03220.

[Compounds on the reference map, across all species]
D-Glucose; D-Glucose 6-phosphate; D-Glucose 1-phosphate; myo-Inositol; Streptomycin; dTDP-4-dehydro-beta-L-rhamnose; 2,4,6/3,5-Pentahydroxycyclohexanone; dTDP-glucose; Streptidine 6-phosphate; Streptomycin 6-phosphate; 1-Amino-1-deoxy-scyllo-inositol; Dihydrostreptomycin 6-phosphate; 1-Amino-1-deoxy-scyllo-inositol 4-phosphate; 1-Guanidino-1-deoxy-scyllo-inositol 4-phosphate; 1D-1-Guanidino-3-amino-1,3-dideoxy-scyllo-inositol; dTDP-L-rhamnose; dTDP-L-dihydrostreptose; 1D-myo-Inositol 3-phosphate; 1-Guanidino-1-deoxy-scyllo-inositol; 1D-1-Guanidino-1-deoxy-3-dehydro-scyllo-inositol; O-(1->4)-alpha-L-Dihydrostreptosyl-streptidine 6-phosphate; NDP-N-methyl-L-glucosamine; N1-Amidinostreptamine 6-phosphate; dTDP-4-oxo-6-deoxy-D-glucose

[Modules complete in this genome]
- dTDP-L-Rha biosynthesis, Glc-1P => dTDP-L-Rha (M00793)

[Related pathways]
- Polyketide sugar unit biosynthesis
